Organism: Desulfobacter postgatei 2ac9. Proteins placed by automatic annotation (unreviewed entries).

Sub-pathway: sirohydrochlorin from precorrin-2
Step 1 of 1: precorrin-2 dehydrogenase (EC 1.3.1.76). Genes: DespoDRAFT_00993 (I5B0F6)
  precorrin-2 + NAD(+) = sirohydrochlorin + NADH + 2 H(+) [RHEA:15613]

Not placed at a step:
Other members. Genes: DespoDRAFT_02492 (I5B4C7)

Pathway: siroheme biosynthesis (porphyrin-containing compound metabolism) in Desulfobacter postgatei 2ac9.
